Organism: Tripterygium wilfordii
Source: MapMan bin assignment (PLAZA 5.0)

Genes assigned to this bin (7):
TWI18G0776, TWI32G1341, TWI36G1456, TWI53G0439, TWI63G0465, TWI63G1442, TWI73G0752

MapMan bin: Enzyme classification > EC_5 isomerases > EC_5.2 cis-trans-isomerase
Identifier: 50.5.2
Parent bin: Enzyme classification > EC_5 isomerases
